Propanoate degradation in Psychrobacter cryohalolentis K5

Class: Organic acid metabolism. Proteins placed by automatic annotation (unreviewed entries).

Member: aconitate hydratase (EC 4.2.1.3); 2-methylisocitrate dehydratase (EC 4.2.1.99). Genes: Pcryo_0746 (Q1QCS4)
  citrate = D-threo-isocitrate [RHEA:10336]
  (2S,3R)-3-hydroxybutane-1,2,3-tricarboxylate = 2-methyl-cis-aconitate + H2O [RHEA:17941]
Member: methylisocitrate lyase (EC 4.1.3.30). Genes: prpB (Pcryo_1311, Q1QB61)
  (2S,3R)-3-hydroxybutane-1,2,3-tricarboxylate = pyruvate + succinate [RHEA:16809]
Member: 2-methylcitrate dehydratase (EC 4.2.1.79). Genes: Pcryo_1302 (Q1QB70)
  (2S,3S)-2-methylcitrate = 2-methyl-cis-aconitate + H2O [RHEA:17725]
